Transport, Outer Membrane in Methyloprofundus sedimenti WF1
Subsystem of EMBL GEMs Methyloprofundus sedimenti WF1, a genome-scale metabolic model of Methyloprofundus sedimenti WF1. It holds 17 reactions and 9 genes.
The model file names no subsystems; reactions are grouped by the subsystem or pathway that their identifiers have in BiGG, VMH, KEGG or MetaCyc, so a group may be only a fragment of its pathway.

1. 4-hydroxybenzaldehyde transport via diffusion (extracellular to periplasm)
   4-Hydroxybenzaldehyde [extracellular space] <=> 4-Hydroxybenzaldehyde [periplasm]
   Genes: WP_080524019.1 or WP_080524554.1

2. Arsenate transporter (extracellular to periplasm)
   Arsenate [extracellular space] <=> Arsenate [periplasm]
   Genes: WP_080524019.1 or WP_080524554.1

3. Benzaldehyde transport via diffusion (Extra-organism to periplasm)
   Benzaldehyde [periplasm] <=> Benzaldehyde [extracellular space]
   Genes: WP_080524019.1 or WP_080524554.1

4. CHOLS LPAREN ex RPAREN
   Choline sulfate [extracellular space] <=> Choline sulfate [periplasm]
   Genes: WP_080523393.1

5. Fatty acid (dodecanoate) transport via facilitated irreversible diffusion (extracellular to periplasm)
   Dodecanoate (n-C12:0) [extracellular space] => Dodecanoate (n-C12:0) [periplasm]
   Genes: WP_080524401.1

6. Guanine transport via diffusion (extracellular to periplasm)
   Guanine [extracellular space] <=> Guanine [periplasm]
   Genes: WP_080524019.1 or WP_080524554.1

7. Bicarbonate transport via diffusion (extracellular to periplasm)
   Bicarbonate [extracellular space] <=> Bicarbonate [periplasm]

8. Hexadecanoate transport via facilitated irreversible diffusion (extracellular to periplasm)
   Hexadecanoate (n-C16:0) [extracellular space] => Hexadecanoate (n-C16:0) [periplasm]
   Genes: WP_080524401.1

9. Hexadecenoate transport via facilitated irreversible diffusion (extracellular to periplasm)
   Hexadecenoate (n-C16:1) [extracellular space] => Hexadecenoate (n-C16:1) [periplasm]
   Genes: WP_080524401.1

10. KDO(2)-lipid IV A transport via vector (periplasm to extracellular)
   KDO(2)-lipid IV(A) [periplasm] => KDO(2)-lipid IV(A) [extracellular space]

11. Octadecanoate transport via facilitated irreversible diffusion (extracellular to periplasm)
   Octadecanoate (n-C18:0) [extracellular space] => Octadecanoate (n-C18:0) [periplasm]
   Genes: WP_080524401.1

12. Octadecenoate (n-C18:1) transport via facilitated irreversible diffusion (extracellular to periplasm)
   Octadecenoate (n-C18:1) [extracellular space] => Octadecenoate (n-C18:1) [periplasm]
   Genes: WP_080524401.1

13. Oxalate:Formate antiporter (extracellular to periplasm)
   Oxalate [extracellular space] <=> Oxalate [periplasm]
   Genes: WP_080524019.1 or WP_080524554.1

14. Salmochelin S4 Fe III transport via ton system extracellular
   H+ [periplasm] + Salmochelin-S4-Fe-III [extracellular space] => H+ [cytosol] + Salmochelin-S4-Fe-III [periplasm]
   Genes: (WP_080521045.1 and WP_080521931.1 and WP_080522698.1 and WP_080522699.1) or (WP_080521070.1 and WP_080521931.1 and WP_080522698.1 and WP_080522699.1)

15. Toluene  outer membrane porin transport
   Toluene [extracellular space] <=> Toluene [periplasm]
   Genes: WP_080524019.1 or WP_080524554.1

16. Tetradecanoate transport via facilitated irreversible diffusion (extracellular to periplasm)
   Tetradecanoate (n-C14:0) [extracellular space] => Tetradecanoate (n-C14:0) [periplasm]
   Genes: WP_080524401.1

17. Tetradecenoate transport via facilitated irreversible diffusion (extracellular to periplasm)
   Tetradecenoate (n-C14:1) [extracellular space] => Tetradecenoate (n-C14:1) [periplasm]
   Genes: WP_080524401.1

Genes: WP_080524019.1, WP_080524554.1, WP_080523393.1, WP_080524401.1, WP_080521045.1, WP_080521931.1, WP_080522698.1, WP_080522699.1, WP_080521070.1